# O-Antigen nucleotide sugar biosynthesis - Bacillus aerius
KEGG pathway baei00541
Organism: Bacillus aerius (Prokaryotes > Bacteria > Bacilli > Bacillus)
Projected from a reference pathway through KEGG orthologs, so not all of it need apply to this organism.
Class: Metabolism > Glycan biosynthesis and metabolism

## dTDP-L-Rha biosynthesis, Glc-1P => dTDP-L-Rha (module M00793, complete in this genome)
(1) D-Glucose 1-phosphate => dTDP-glucose. dTTP + D-Glucose 1-phosphate <=> Diphosphate + dTDP-glucose (R02328, EC 2.7.7.24). Catalysed by glucose-1-phosphate thymidylyltransferase: RE735_02140.
(2) dTDP-glucose => dTDP-4-oxo-6-deoxy-D-glucose. dTDP-glucose <=> dTDP-4-oxo-6-deoxy-D-glucose + H2O (R06513, EC 4.2.1.46). Catalysed by dTDP-glucose 4,6-dehydratase: rfbB (RE735_02145).
(3) dTDP-4-oxo-6-deoxy-D-glucose <=> dTDP-4-dehydro-beta-L-rhamnose (R06514, EC 5.1.3.13). Catalysed by dTDP-4-dehydrorhamnose 3,5-epimerase: RE735_02155.
(4) dTDP-4-dehydro-beta-L-rhamnose => dTDP-L-rhamnose. dTDP-L-rhamnose + NADP+ <=> dTDP-4-dehydro-beta-L-rhamnose + NADPH + H+ (R02777, EC 1.1.1.133). Catalysed by dTDP-4-dehydrorhamnose reductase: rfbD (RE735_02150).

## Further reactions
  UDP-glucose => UDP-glucuronate. UDP-glucose + H2O + 2 NAD+ <=> UDP-glucuronate + 2 NADH + 2 H+ (R00286, EC 1.1.1.22). Catalysed by UDPglucose 6-dehydrogenase: RE735_02800, RE735_03085.
  D-Glucose 1-phosphate <=> CDP-glucose. CTP + D-Glucose 1-phosphate <=> Diphosphate + CDP-glucose (R00956, EC 2.7.7.33). Catalysed by glucose-1-phosphate cytidylyltransferase: rfbF (RE735_15820).
  UDP-N-acetyl-alpha-D-glucosamine <=> UDP-N-acetyl-D-mannosamine (R00420, EC 5.1.3.14). Catalysed by UDP-N-acetylglucosamine 2-epimerase (non-hydrolysing): wecB (RE735_03035).
  D-Glucose 1-phosphate <=> UDP-glucose. UTP + D-Glucose 1-phosphate <=> Diphosphate + UDP-glucose (R00289, EC 2.7.7.9). Catalysed by UTP--glucose-1-phosphate uridylyltransferase: galU (RE735_03030), galU (RE735_10665).
  N-Acetyl-alpha-D-glucosamine 1-phosphate => UDP-N-acetyl-alpha-D-glucosamine. UTP + N-Acetyl-alpha-D-glucosamine 1-phosphate <=> Diphosphate + UDP-N-acetyl-alpha-D-glucosamine (R00416, EC 2.7.7.23). Catalysed by bifunctional UDP-N-acetylglucosamine pyrophosphorylase / glucosamine-1-phosphate N-acetyltransferase: glmU (RE735_00180).

## Modules complete in this genome
  dTDP-L-Rha biosynthesis, Glc-1P => dTDP-L-Rha (M00793)
